Glycerophospholipid metabolism in Clostridium paradoxum JW YL 7 DSM 7308
Subsystem of EMBL GEMs Clostridium paradoxum JW YL 7 DSM 7308, a genome-scale metabolic model of Clostridium paradoxum JW YL 7 DSM 7308. It holds 85 reactions and 10 genes.
The model file names no subsystems; reactions are grouped by the subsystem or pathway that their identifiers have in BiGG, VMH, KEGG or MetaCyc, so a group may be only a fragment of its pathway.

1. 2-acyl-glycerophospho-ethanolamine acyltransferase (n-C14:1)
   2-Acyl-sn-glycero-3-phosphoethanolamine (n-C14:1) + ATP + Tetradecenoate (n-C14:1) → AMP + Phosphatidylethanolamine (ditetradec-7-enoyl, n-C14:1) + Diphosphate  (cytosol)

2. Diacylglycerol kinase (n-C12:0)
   1,2-Diacyl-sn-glycerol (didodecanoyl, n-C12:0) + ATP → ADP + H+ + 1,2-didodecanoyl-sn-glycerol 3-phosphate  (cytosol)
   Genes: WP_066069271.1 or WP_066071176.1

3. CDP-diacylglycerol synthetase (n-C12:0), EC 2.7.7.41
   CTP + H+ + 1,2-didodecanoyl-sn-glycerol 3-phosphate → CDP-1,2-didodecanoylglycerol + Diphosphate  (cytosol)
   Genes: WP_066069609.1 or WP_072280170.1

4. Phosphatidylglycerol synthase (n-C12:0), EC 2.7.8.5
   CDP-1,2-didodecanoylglycerol + Glycerol 3-phosphate → CMP + H+ + Phosphatidylglycerophosphate (didodecanoyl, n-C12:0)  (cytosol)
   Genes: WP_066069659.1

5. Phosphatidylglycerol phosphate phosphatase (n-C14:0), EC 3.1.3.27
   H2O + Phosphatidylglycerophosphate (didodecanoyl, n-C12:0) → Phosphatidylglycerol (didodecanoyl, n-C12:0) + Phosphate  (cytosol)

6. Phosphatidylserine syntase (n-C12:0), EC 2.7.8.8
   CDP-1,2-didodecanoylglycerol + L-Serine → CMP + H+ + Phosphatidylserine (didodecanoyl, n-C12:0)  (cytosol)
   Genes: WP_083528391.1

7. Phosphatidylserine decarboxylase (n-C12:0), EC 4.1.1.65
   H+ + Phosphatidylserine (didodecanoyl, n-C12:0) → CO2 + Phosphatidylethanolamine (didodecanoyl, n-C12:0)  (cytosol)

8. Diacylglycerol kinase (n-C14:0)
   1,2-Diacyl-sn-glycerol (ditetradecanoyl, n-C14:0) + ATP → ADP + H+ + 1,2-ditetradecanoyl-sn-glycerol 3-phosphate  (cytosol)
   Genes: WP_066069271.1 or WP_066071176.1

9. CDP-diacylglycerol synthetase (n-C14:0), EC 2.7.7.41
   CTP + H+ + 1,2-ditetradecanoyl-sn-glycerol 3-phosphate → CDP-1,2-ditetradecanoylglycerol + Diphosphate  (cytosol)
   Genes: WP_066069609.1 or WP_072280170.1

10. Phosphatidylglycerol synthase (n-C14:0)
   CDP-1,2-ditetradecanoylglycerol + Glycerol 3-phosphate → CMP + H+ + Phosphatidylglycerophosphate (ditetradecanoyl, n-C14:0)  (cytosol)
   Genes: WP_066069659.1

11. Phosphatidylglycerol phosphate phosphatase (n-C14:0)
   H2O + Phosphatidylglycerophosphate (ditetradecanoyl, n-C14:0) → Phosphatidylglycerol (ditetradecanoyl, n-C14:0) + Phosphate  (cytosol)

12. Phosphatidylserine syntase (n-C14:0)
   CDP-1,2-ditetradecanoylglycerol + L-Serine → CMP + H+ + Phosphatidylserine (ditetradecanoyl, n-C14:0)  (cytosol)
   Genes: WP_083528391.1

13. Phosphatidylserine decarboxylase (n-C14:0)
   H+ + Phosphatidylserine (ditetradecanoyl, n-C14:0) → CO2 + Phosphatidylethanolamine (ditetradecanoyl, n-C14:0)  (cytosol)

14. Diacylglycerol kinase (n-C16:0), EC 2.7.1.107
   1,2-Diacyl-sn-glycerol (dihexadecanoyl, n-C16:0) + ATP → ADP + H+ + 1,2-dihexadecanoyl-sn-glycerol 3-phosphate  (cytosol)
   Genes: WP_066069271.1 or WP_066071176.1

15. CDP-diacylglycerol synthetase (n-C16:0), EC 2.7.7.41
   CTP + H+ + 1,2-dihexadecanoyl-sn-glycerol 3-phosphate → CDP-1,2-dihexadecanoylglycerol + Diphosphate  (cytosol)
   Genes: WP_066069609.1 or WP_072280170.1

16. Phosphatidylglycerol synthase (n-C16:0), EC 2.7.8.5
   CDP-1,2-dihexadecanoylglycerol + Glycerol 3-phosphate → CMP + H+ + Phosphatidylglycerophosphate (dihexadecanoyl, n-C16:0)  (cytosol)
   Genes: WP_066069659.1

17. Phosphatidylglycerol phosphate phosphatase (n-C16:0), EC 3.1.3.27
   H2O + Phosphatidylglycerophosphate (dihexadecanoyl, n-C16:0) → Phosphatidylglycerol (dihexadecanoyl, n-C16:0) + Phosphate  (cytosol)

18. Phosphatidylserine syntase (n-C16:0), EC 2.7.8.8
   CDP-1,2-dihexadecanoylglycerol + L-Serine → CMP + H+ + Phosphatidylserine (dihexadecanoyl, n-C16:0)  (cytosol)
   Genes: WP_083528391.1

19. Phosphatidylserine decarboxylase (n-C16:0), EC 4.1.1.65
   H+ + Phosphatidylserine (dihexadecanoyl, n-C16:0) → CO2 + Phosphatidylethanolamine (dihexadecanoyl, n-C16:0)  (cytosol)

20. Diacylglycerol kinase (n-C16:1)
   1,2-Diacyl-sn-glycerol (dihexadec-9-enoyl, n-C16:1) + ATP → ADP + H+ + 1,2-dihexadec-9-enoyl-sn-glycerol 3-phosphate  (cytosol)
   Genes: WP_066069271.1 or WP_066071176.1

21. CDP-diacylglycerol synthetase (n-C16:1), EC 2.7.7.41
   CTP + H+ + 1,2-dihexadec-9-enoyl-sn-glycerol 3-phosphate → CDP-1,2-dihexadec-9-enoylglycerol + Diphosphate  (cytosol)
   Genes: WP_066069609.1 or WP_072280170.1

22. Phosphatidylglycerol synthase (n-C16:1), EC 2.7.8.5
   CDP-1,2-dihexadec-9-enoylglycerol + Glycerol 3-phosphate → CMP + H+ + Phosphatidylglycerophosphate (dihexadec-9-enoyl, n-C16:1)  (cytosol)
   Genes: WP_066069659.1

23. Phosphatidylglycerol phosphate phosphatase (n-C16:1), EC 3.1.3.27
   H2O + Phosphatidylglycerophosphate (dihexadec-9-enoyl, n-C16:1) → Phosphatidylglycerol (dihexadec-9-enoyl, n-C16:1) + Phosphate  (cytosol)

24. Diacylglycerol kinase (n-C18:0)
   1,2-Diacyl-sn-glycerol (dioctadecanoyl, n-C18:0) + ATP → ADP + H+ + 1,2-dioctadecanoyl-sn-glycerol 3-phosphate  (cytosol)
   Genes: WP_066069271.1 or WP_066071176.1

25. CDP-diacylglycerol synthetase (n-C18:0), EC 2.7.7.41
   CTP + H+ + 1,2-dioctadecanoyl-sn-glycerol 3-phosphate → CDP-1,2-dioctadecanoylglycerol + Diphosphate  (cytosol)
   Genes: WP_066069609.1 or WP_072280170.1

26. Phosphatidylglycerol synthase (n-C18:0), EC 2.7.8.5
   CDP-1,2-dioctadecanoylglycerol + Glycerol 3-phosphate → CMP + H+ + Phosphatidylglycerophosphate (dioctadecanoyl, n-C18:0)  (cytosol)
   Genes: WP_066069659.1

27. Phosphatidylglycerol phosphate phosphatase (n-C18:0), EC 3.1.3.27
   H2O + Phosphatidylglycerophosphate (dioctadecanoyl, n-C18:0) → Phosphatidylglycerol (dioctadecanoyl, n-C18:0) + Phosphate  (cytosol)

28. Phosphatidylserine syntase (n-C18:0), EC 2.7.8.8
   CDP-1,2-dioctadecanoylglycerol + L-Serine → CMP + H+ + Phosphatidylserine (dioctadecanoyl, n-C18:0)  (cytosol)
   Genes: WP_083528391.1

29. Phosphatidylserine decarboxylase (n-C18:0), EC 4.1.1.65
   H+ + Phosphatidylserine (dioctadecanoyl, n-C18:0) → CO2 + Phosphatidylethanolamine (dioctadecanoyl, n-C18:0)  (cytosol)

30. Diacylglycerol kinase (n-C18:1)
   1,2-Diacyl-sn-glycerol (dioctadec-11-enoyl, n-C18:1) + ATP → ADP + H+ + 1,2-dioctadec-11-enoyl-sn-glycerol 3-phosphate  (cytosol)
   Genes: WP_066069271.1 or WP_066071176.1

31. CDP-diacylglycerol synthetase (n-C18:1), EC 2.7.7.41
   CTP + H+ + 1,2-dioctadec-11-enoyl-sn-glycerol 3-phosphate → CDP-1,2-dioctadec-11-enoylglycerol + Diphosphate  (cytosol)
   Genes: WP_066069609.1 or WP_072280170.1

32. Phosphatidylglycerol synthase (n-C18:1), EC 2.7.8.5
   CDP-1,2-dioctadec-11-enoylglycerol + Glycerol 3-phosphate → CMP + H+ + Phosphatidylglycerophosphate (dioctadec-11-enoyl, n-C18:1)  (cytosol)
   Genes: WP_066069659.1

33. Phosphatidylglycerol phosphate phosphatase (n-C18:1), EC 3.1.3.27
   H2O + Phosphatidylglycerophosphate (dioctadec-11-enoyl, n-C18:1) → Phosphatidylglycerol (dioctadec-11-enoyl, n-C18:1) + Phosphate  (cytosol)

34. Phosphatidylserine syntase (n-C18:1), EC 2.7.8.8
   CDP-1,2-dioctadec-11-enoylglycerol + L-Serine → CMP + H+ + Phosphatidylserine (dioctadec-11-enoyl, n-C18:1)  (cytosol)
   Genes: WP_083528391.1

35. Phosphatidylserine decarboxylase (n-C18:1), EC 4.1.1.65
   H+ + Phosphatidylserine (dioctadec-11-enoyl, n-C18:1) → CO2 + Phosphatidylethanolamine (dioctadec-11-enoyl, n-C18:1)  (cytosol)

36. Lysophospholipase L2 (2-acylglycerophosphotidate, n-C16:1)
   2-hexadec-9-enoyl-sn-glycerol 3-phosphate + H2O → Glycerol 3-phosphate + 2 H+ + Hexadecenoate (n-C16:1)  (cytosol)

37. Glycerol-3-phosphate acyltransferase (C12:0), EC 2.3.1.15
   Dodecanoyl-ACP (n-C12:0ACP) + Glycerol 3-phosphate → 1-dodecanoyl-sn-glycerol 3-phosphate + Acyl carrier protein  (cytosol)
   Genes: WP_066069122.1

38. 1-tetradecanoyl-sn-glycerol 3-phosphate O-acyltransferase (n-C12:0), EC 2.3.1.51
   1-dodecanoyl-sn-glycerol 3-phosphate + Dodecanoyl-ACP (n-C12:0ACP) → Acyl carrier protein + 1,2-didodecanoyl-sn-glycerol 3-phosphate  (cytosol)

39. Glycerol-3-phosphate acyltransferase (C14:0), EC 2.3.1.15
   Glycerol 3-phosphate + Myristoyl-ACP (n-C14:0ACP) → 1-tetradecanoyl-sn-glycerol 3-phosphate + Acyl carrier protein  (cytosol)
   Genes: WP_066069122.1

40. 1-tetradecanoyl-sn-glycerol 3-phosphate O-acyltransferase (n-C14:0), EC 2.3.1.51
   1-tetradecanoyl-sn-glycerol 3-phosphate + Myristoyl-ACP (n-C14:0ACP) → Acyl carrier protein + 1,2-ditetradecanoyl-sn-glycerol 3-phosphate  (cytosol)

41. Glycerol-3-phosphate acyltransferase (C16:0), EC 2.3.1.15
   Glycerol 3-phosphate + Palmitoyl-ACP (n-C16:0ACP) → 1-hexadecanoyl-sn-glycerol 3-phosphate + Acyl carrier protein  (cytosol)
   Genes: WP_066069122.1 or WP_066072311.1

42. 1-hexadecanoyl-sn-glycerol 3-phosphate O-acyltransferase (n-C16:0), EC 2.3.1.51
   1-hexadecanoyl-sn-glycerol 3-phosphate + Palmitoyl-ACP (n-C16:0ACP) → Acyl carrier protein + 1,2-dihexadecanoyl-sn-glycerol 3-phosphate  (cytosol)
   Genes: WP_083528285.1

43. Glycerol-3-phosphate acyltransferase (C16:1), EC 2.3.1.15
   Glycerol 3-phosphate + Cis-hexadec-9-enoyl-[acyl-carrier protein] (n-C16:1) → 1-hexadec-9-enoyl-sn-glycerol 3-phosphate + Acyl carrier protein  (cytosol)
   Genes: WP_066069122.1 or WP_066072311.1

44. 1-hexadec-7-enoyl-sn-glycerol 3-phosphate O-acyltransferase (n-C16:1), EC 2.3.1.51
   1-hexadec-9-enoyl-sn-glycerol 3-phosphate + Cis-hexadec-9-enoyl-[acyl-carrier protein] (n-C16:1) → Acyl carrier protein + 1,2-dihexadec-9-enoyl-sn-glycerol 3-phosphate  (cytosol)
   Genes: WP_083528285.1

45. Glycerol-3-phosphate acyltransferase (C18:0), EC 2.3.1.15
   Glycerol 3-phosphate + Octadecanoyl-ACP (n-C18:0ACP) → 1-octadecanoyl-sn-glycerol 3-phosphate + Acyl carrier protein  (cytosol)
   Genes: WP_066069122.1 or WP_066072311.1

46. 1-octadecanoyl-sn-glycerol 3-phosphate O-acyltransferase (n-C18:0), EC 2.3.1.51
   1-octadecanoyl-sn-glycerol 3-phosphate + Octadecanoyl-ACP (n-C18:0ACP) → Acyl carrier protein + 1,2-dioctadecanoyl-sn-glycerol 3-phosphate  (cytosol)
   Genes: WP_083528285.1

47. Glycerol-3-phosphate acyltransferase (C18:1), EC 2.3.1.15
   Glycerol 3-phosphate + Cis-octadec-11-enoyl-[acyl-carrier protein] (n-C18:1) → 1-octadec-11-enoyl-sn-glycerol 3-phosphate + Acyl carrier protein  (cytosol)
   Genes: WP_066069122.1 or WP_066072311.1

48. 1-octadec-7-enoyl-sn-glycerol 3-phosphate O-acyltransferase (n-C18:1), EC 2.3.1.51
   1-octadec-11-enoyl-sn-glycerol 3-phosphate + Cis-octadec-11-enoyl-[acyl-carrier protein] (n-C18:1) → Acyl carrier protein + 1,2-dioctadec-11-enoyl-sn-glycerol 3-phosphate  (cytosol)
   Genes: WP_083528285.1

49. Glycerol-3-phosphate dehydrogenase (NAD), EC 1.1.1.94
   Glycerol 3-phosphate + NAD+ ⇌ Dihydroxyacetone phosphate + H+ + NADH  (cytosol)
   Genes: WP_066068985.1

50. Phosphatidylglycerol phosphate phosphatase (periplasm, n-C14:0), EC 3.1.3.27
   H2O + Phosphatidylglycerophosphate (didodecanoyl, n-C12:0) → Phosphatidylglycerol (didodecanoyl, n-C12:0) + Phosphate  (periplasm)

51. Cardiolipin synthase (periplasmic, n-C12:0)
   2 Phosphatidylglycerol (didodecanoyl, n-C12:0) ⇌ Cardiolipin (tetradodecanoyl, n-C12:0) + Glycerol  (periplasm)

52. Cardiolipin hydrolase (periplasm, n-C12:0)
   Cardiolipin (tetradodecanoyl, n-C12:0) + H2O → H+ + 1,2-didodecanoyl-sn-glycerol 3-phosphate + Phosphatidylglycerol (didodecanoyl, n-C12:0)  (periplasm)

53. Phosphatidate phosphatase (periplasmic, n-C12:0)
   H2O + 1,2-didodecanoyl-sn-glycerol 3-phosphate → 1,2-Diacyl-sn-glycerol (didodecanoyl, n-C12:0) + Phosphate  (periplasm)

54. Cardiolipin synthase (periplasmic, n-C14:0)
   2 Phosphatidylglycerol (ditetradecanoyl, n-C14:0) ⇌ Cardiolipin (tetratetradecanoyl, n-C14:0) + Glycerol  (periplasm)

55. Cardiolipin hydrolase (periplasm, n-C14:0)
   Cardiolipin (tetratetradecanoyl, n-C14:0) + H2O → H+ + 1,2-ditetradecanoyl-sn-glycerol 3-phosphate + Phosphatidylglycerol (ditetradecanoyl, n-C14:0)  (periplasm)

56. Phosphatidate phosphatase (periplasmic, n-C14:0)
   H2O + 1,2-ditetradecanoyl-sn-glycerol 3-phosphate → 1,2-Diacyl-sn-glycerol (ditetradecanoyl, n-C14:0) + Phosphate  (periplasm)

57. Cardiolipin synthase (periplasmic, n-C16:0)
   2 Phosphatidylglycerol (dihexadecanoyl, n-C16:0) ⇌ Cardiolipin (tetrahexadecanoyl, n-C16:0) + Glycerol  (periplasm)

58. Cardiolipin hydrolase (periplasm, n-C16:0)
   Cardiolipin (tetrahexadecanoyl, n-C16:0) + H2O → H+ + 1,2-dihexadecanoyl-sn-glycerol 3-phosphate + Phosphatidylglycerol (dihexadecanoyl, n-C16:0)  (periplasm)

59. Phosphatidate phosphatase (periplasmic, n-C16:0), EC 3.1.3.4
   H2O + 1,2-dihexadecanoyl-sn-glycerol 3-phosphate → 1,2-Diacyl-sn-glycerol (dihexadecanoyl, n-C16:0) + Phosphate  (periplasm)

60. Cardiolipin synthase (periplasmic, n-C16:1)
   2 Phosphatidylglycerol (dihexadec-9-enoyl, n-C16:1) ⇌ Cardiolipin (tetrahexadec-9-enoyl, n-C16:1) + Glycerol  (periplasm)

61. Cardiolipin hydrolase (periplasm, n-C16:1)
   Cardiolipin (tetrahexadec-9-enoyl, n-C16:1) + H2O → H+ + 1,2-dihexadec-9-enoyl-sn-glycerol 3-phosphate + Phosphatidylglycerol (dihexadec-9-enoyl, n-C16:1)  (periplasm)

62. Phosphatidate phosphatase (periplasmic, n-C16:1)
   H2O + 1,2-dihexadec-9-enoyl-sn-glycerol 3-phosphate → 1,2-Diacyl-sn-glycerol (dihexadec-9-enoyl, n-C16:1) + Phosphate  (periplasm)

63. Phospholipase A1 (phosphatidate, n-C16:1) (periplasm)
   H2O + 1,2-dihexadec-9-enoyl-sn-glycerol 3-phosphate → 2-hexadec-9-enoyl-sn-glycerol 3-phosphate + Hexadecenoate (n-C16:1)  (periplasm)

64. Cardiolipin synthase (periplasmic, n-C18:0)
   2 Phosphatidylglycerol (dioctadecanoyl, n-C18:0) ⇌ Cardiolipin (tetraoctadecanoyl, n-C18:0) + Glycerol  (periplasm)

65. Cardiolipin hydrolase (periplasm, n-C18:0)
   Cardiolipin (tetraoctadecanoyl, n-C18:0) + H2O → H+ + 1,2-dioctadecanoyl-sn-glycerol 3-phosphate + Phosphatidylglycerol (dioctadecanoyl, n-C18:0)  (periplasm)

66. Phosphatidate phosphatase (periplasmic, n-C18:0)
   H2O + 1,2-dioctadecanoyl-sn-glycerol 3-phosphate → 1,2-Diacyl-sn-glycerol (dioctadecanoyl, n-C18:0) + Phosphate  (periplasm)

67. Cardiolipin synthase (periplasmic, n-C18:1)
   2 Phosphatidylglycerol (dioctadec-11-enoyl, n-C18:1) ⇌ Cardiolipin (tetraoctadec-11-enoyl, n-C18:1) + Glycerol  (periplasm)

68. Cardiolipin hydrolase (periplasm, n-C18:1)
   Cardiolipin (tetraoctadec-11-enoyl, n-C18:1) + H2O → H+ + 1,2-dioctadec-11-enoyl-sn-glycerol 3-phosphate + Phosphatidylglycerol (dioctadec-11-enoyl, n-C18:1)  (periplasm)

69. Phosphatidate phosphatase (periplasmic, n-C18:1)
   H2O + 1,2-dioctadec-11-enoyl-sn-glycerol 3-phosphate → 1,2-Diacyl-sn-glycerol (dioctadec-11-enoyl, n-C18:1) + Phosphate  (periplasm)

70. Phosphatidylglycerol phosphate phosphatase (periplasm, n-C14:0)
   H2O + Phosphatidylglycerophosphate (ditetradecanoyl, n-C14:0) → Phosphatidylglycerol (ditetradecanoyl, n-C14:0) + Phosphate  (periplasm)

71. Phosphatidylglycerol phosphate phosphatase (periplasm, n-C16:0), EC 3.1.3.27
   H2O + Phosphatidylglycerophosphate (dihexadecanoyl, n-C16:0) → Phosphatidylglycerol (dihexadecanoyl, n-C16:0) + Phosphate  (periplasm)

72. Phosphatidylglycerol phosphate phosphatase (periplasm, n-C16:1), EC 3.1.3.27
   H2O + Phosphatidylglycerophosphate (dihexadec-9-enoyl, n-C16:1) → Phosphatidylglycerol (dihexadec-9-enoyl, n-C16:1) + Phosphate  (periplasm)

73. Phosphatidylglycerol phosphate phosphatase (periplasm, n-C18:0), EC 3.1.3.27
   H2O + Phosphatidylglycerophosphate (dioctadecanoyl, n-C18:0) → Phosphatidylglycerol (dioctadecanoyl, n-C18:0) + Phosphate  (periplasm)

74. Phosphatidylglycerol phosphate phosphatase (periplasm, n-C18:1), EC 3.1.3.27
   H2O + Phosphatidylglycerophosphate (dioctadec-11-enoyl, n-C18:1) → Phosphatidylglycerol (dioctadec-11-enoyl, n-C18:1) + Phosphate  (periplasm)

75. Phospholipase A1 (phosphatidylethanolamine, n-C14:1) (periplasm)
   H2O + Phosphatidylethanolamine (ditetradec-7-enoyl, n-C14:1) → 2-Acyl-sn-glycero-3-phosphoethanolamine (n-C14:1) + H+ + Tetradecenoate (n-C14:1)  (periplasm)

76. Phospholipase A2 (phosphatidylethanolamine, n-C12:0) (periplasm)
   H2O + Phosphatidylethanolamine (didodecanoyl, n-C12:0) → 1-Acyl-sn-glycero-3-phosphoethanolamine (n-C12:0) + Dodecanoate (n-C12:0) + H+  (periplasm)

77. Lysophospholipase L1 (2-acylglycerophosphoethanolamine, n-C12:0) (periplasm)
   1-Acyl-sn-glycero-3-phosphoethanolamine (n-C12:0) + H2O → Dodecanoate (n-C12:0) + Sn-Glycero-3-phosphoethanolamine + H+  (periplasm)

78. Phospholipase A2 (phosphatidylethanolamine, n-C14:0) (periplasm)
   H2O + Phosphatidylethanolamine (ditetradecanoyl, n-C14:0) → 1-Acyl-sn-glycero-3-phosphoethanolamine (n-C14:0) + H+ + Tetradecanoate (n-C14:0)  (periplasm)

79. Lysophospholipase L1 (2-acylglycerophosphoethanolamine, n-C14:0) (periplasm)
   1-Acyl-sn-glycero-3-phosphoethanolamine (n-C14:0) + H2O → Sn-Glycero-3-phosphoethanolamine + H+ + Tetradecanoate (n-C14:0)  (periplasm)

80. Phospholipase A2 (phosphatidylethanolamine, n-C16:0) (periplasm)
   H2O + Phosphatidylethanolamine (dihexadecanoyl, n-C16:0) → 1-Acyl-sn-glycero-3-phosphoethanolamine (n-C16:0) + H+ + Hexadecanoate (n-C16:0)  (periplasm)

81. Lysophospholipase L1 (2-acylglycerophosphoethanolamine, n-C16:0) (periplasm)
   1-Acyl-sn-glycero-3-phosphoethanolamine (n-C16:0) + H2O → Sn-Glycero-3-phosphoethanolamine + H+ + Hexadecanoate (n-C16:0)  (periplasm)

82. Phospholipase A2 (phosphatidylethanolamine, n-C18:0) (periplasm)
   H2O + Phosphatidylethanolamine (dioctadecanoyl, n-C18:0) → 1-Acyl-sn-glycero-3-phosphoethanolamine (n-C18:0) + H+ + Octadecanoate (n-C18:0)  (periplasm)

83. Lysophospholipase L1 (2-acylglycerophosphoethanolamine, n-C18:0) (periplasm)
   1-Acyl-sn-glycero-3-phosphoethanolamine (n-C18:0) + H2O → Sn-Glycero-3-phosphoethanolamine + H+ + Octadecanoate (n-C18:0)  (periplasm)

84. Phospholipase A2 (phosphatidylethanolamine, n-C18:1) (periplasm)
   H2O + Phosphatidylethanolamine (dioctadec-11-enoyl, n-C18:1) → 1-Acyl-sn-glycero-3-phosphoethanolamine (n-C18:1) + H+ + Octadecenoate (n-C18:1)  (periplasm)

85. Lysophospholipase L1 (2-acylglycerophosphoethanolamine, n-C18:1) (periplasm)
   1-Acyl-sn-glycero-3-phosphoethanolamine (n-C18:1) + H2O → Sn-Glycero-3-phosphoethanolamine + H+ + Octadecenoate (n-C18:1)  (periplasm)

Genes: WP_083528285.1, WP_066069271.1, WP_066071176.1, WP_066069609.1, WP_072280170.1, WP_066069122.1, WP_066072311.1, WP_066068985.1, WP_066069659.1, WP_083528391.1